Tyrosine, Tryptophan, and Phenylalanine Metabolism in Mesorhizobium plurifarium
Subsystem of EMBL GEMs Mesorhizobium plurifarium, a genome-scale metabolic model of Mesorhizobium plurifarium. It holds 19 reactions and 29 genes.
The model file names no subsystems; reactions are grouped by the subsystem or pathway that their identifiers have in BiGG, VMH, KEGG or MetaCyc, so a group may be only a fragment of its pathway.

reaction | equation | compartment | EC | gene rule | PMID
ANPRT: Anthranilate phosphoribosyltransferase | Anthranilate + 5-Phospho-alpha-D-ribose 1-diphosphate => Diphosphate + N-(5-Phospho-D-ribosyl)anthranilate | cytosol | 2.4.2.18 | MPLDJ20_RS20730 [WP_040987284_1] | -
PRAIi: Phosphoribosylanthranilate isomerase (irreversible) | N-(5-Phospho-D-ribosyl)anthranilate => 1-(2-Carboxyphenylamino)-1-deoxy-D-ribulose 5-phosphate | cytosol | 5.3.1.24 | MPLDJ20_RS19355 [WP_040986822_1] | -
IGPS: Indole-3-glycerol-phosphate synthase | 1-(2-Carboxyphenylamino)-1-deoxy-D-ribulose 5-phosphate + H+ => C'-(3-Indolyl)-glycerol 3-phosphate + CO2 + H2O | cytosol | 4.1.1.48 | MPLDJ20_RS20725 [WP_040987282_1] | -
TRPS1: Tryptophan synthase (indoleglycerol phosphate) | C'-(3-Indolyl)-glycerol 3-phosphate + L-Serine => Glyceraldehyde 3-phosphate + H2O + L-Tryptophan | cytosol | 4.2.1.20 | MPLDJ20_RS19360 [WP_040986824_1] and MPLDJ20_RS19365 [WP_040986826_1] | -
TRPS3: Tryptophan synthase (indoleglycerol phosphate) | C'-(3-Indolyl)-glycerol 3-phosphate => Glyceraldehyde 3-phosphate + Indole | cytosol | 4.2.1.20 | MPLDJ20_RS19365 [WP_040986826_1] | -
TRPS2: Tryptophan synthase (indole) | Indole + L-Serine => H2O + L-Tryptophan | cytosol | 4.2.1.20 | MPLDJ20_RS19360 [WP_040986824_1] | -
DDPA: 3-deoxy-D-arabino-heptulosonate 7-phosphate synthetase | D-Erythrose 4-phosphate + H2O + Phosphoenolpyruvate => 2-Dehydro-3-deoxy-D-arabino-heptonate 7-phosphate + Phosphate | cytosol | 2.5.1.54 | MPLDJ20_RS04410 [WP_040981448_1] or MPLDJ20_RS19620 [WP_040986910_1] | -
DHQS: 3-dehydroquinate synthase | 2-Dehydro-3-deoxy-D-arabino-heptonate 7-phosphate => 3-Dehydroquinate + Phosphate | cytosol | 4.2.3.4 | MPLDJ20_RS25880 [WP_040989316_1] | -
DHQTi: 3-dehydroquinate dehydratase, irreversible | 3-Dehydroquinate => 3-Dehydroshikimate + H2O | cytosol | 4.2.1.10 | MPLDJ20_RS08095 [WP_040982945_1] or MPLDJ20_RS08705 [WP_040983116_1] | -
SHK3Dr: Shikimate dehydrogenase | 3-Dehydroshikimate + H+ + NADPH <=> NADP+ + Shikimate | cytosol | 1.1.1.282 | MPLDJ20_RS18030 [WP_040986309_1] or MPLDJ20_RS30195 [WP_040990564_1] or MPLDJ20_RS30330 [WP_040990594_1] | -
SHKK: Shikimate kinase | ATP + Shikimate => ADP + H+ + Shikimate 5-phosphate | cytosol | 2.7.1.71 | MPLDJ20_RS25885 [WP_040989317_1] or MPLDJ20_RS14545 [WP_082037185_1] | -
PSCVT: 3-phosphoshikimate 1-carboxyvinyltransferase | Phosphoenolpyruvate + Shikimate 5-phosphate <=> 5-O-(1-Carboxyvinyl)-3-phosphoshikimate + Phosphate | cytosol | 2.5.1.19 | MPLDJ20_RS24955 [WP_040988972_1] | -
CHORS: Chorismate synthase | 5-O-(1-Carboxyvinyl)-3-phosphoshikimate => Chorismate + Phosphate | cytosol | 4.2.3.5 | MPLDJ20_RS31470 [WP_040991094_1] | -
CHORM: Chorismate mutase | Chorismate => Prephenate | cytosol | 5.4.99.5 | MPLDJ20_RS22230 [WP_040987861_1] | -
PPND: Prephenate dehydrogenase | NAD+ + Prephenate => 3-(4-Hydroxyphenyl)pyruvate + CO2 + NADH | cytosol | 1.3.1.12 | MPLDJ20_RS22230 [WP_040987861_1] or MPLDJ20_RS24955 [WP_040988972_1] or MPLDJ20_RS25695 [WP_040989284_1] | -
TYRTA: Tyrosine transaminase | 2-Oxoglutarate + L-Tyrosine <=> 3-(4-Hydroxyphenyl)pyruvate + L-Glutamate | cytosol | 2.6.1.1, 2.6.1.5, 2.6.1.57 | MPLDJ20_RS05185 [WP_040982414_1] or MPLDJ20_RS07990 [WP_040982903_1] or MPLDJ20_RS16690 [WP_040985844_1] or MPLDJ20_RS25700 [WP_040989285_1] or MPLDJ20_RS26760 [WP_040989578_1] or MPLDJ20_RS28345 [WP_040990033_1] or MPLDJ20_RS30120 [WP_040990541_1] | -
PHETA1: Phenylalanine transaminase | 2-Oxoglutarate + L-Phenylalanine <=> L-Glutamate + Phenylpyruvate | cytosol | 2.6.1.9 | MPLDJ20_RS00530 [WP_040979988_1] or MPLDJ20_RS05185 [WP_040982414_1] or MPLDJ20_RS07990 [WP_040982903_1] or MPLDJ20_RS16690 [WP_040985844_1] or MPLDJ20_RS25700 [WP_040989285_1] or MPLDJ20_RS26760 [WP_040989578_1] or MPLDJ20_RS27060 [WP_040989636_1] or MPLDJ20_RS28345 [WP_040990033_1] or MPLDJ20_RS30120 [WP_040990541_1] | -
IOR2b: Indolepyruvate ferredoxin oxidoreductase (phenylpyvurate) | CoA + Phenylpyruvate + Ferredoxin (oxidized form 4:2) <=> CO2 + H+ + Phenylacetyl-CoA + Ferredoxin (reduced form 4:2) | cytosol | - | - | -
PPNDH: Prephenate dehydratase | H+ + Prephenate => CO2 + H2O + Phenylpyruvate | cytosol | 4.2.1.91 | MPLDJ20_RS17440 [WP_040986252_1] | -